Cyanoamino acid metabolism - Niallia taxi
KEGG pathway ntx00460
Organism: Niallia taxi (Prokaryotes > Bacteria > Bacilli > Niallia)
Genes are placed on KEGG's reference pathway by orthology. The organism may not use every step.
Class: Metabolism > Metabolism of other amino acids

Reactions
- L-Asparagine => L-Aspartate. L-Asparagine + H2O <=> L-Aspartate + Ammonia (R00485, EC 3.5.1.1). Catalysed by L-asparaginase: NQZ71_16075.
- 3-Cyano-L-alanine => gamma-Glutamyl-beta-cyanoalanine. 3-Cyano-L-alanine + L-Glutamate <=> gamma-Glutamyl-beta-cyanoalanine + H2O (R03970, EC 2.3.2.2). Catalysed by gamma-glutamyltranspeptidase / glutathione hydrolase: NQZ71_04570, ggt (NQZ71_07035).
- 3-Aminopropiononitrile => gamma-Glutamyl-beta-aminopropiononitrile. 3-Aminopropiononitrile + L-Glutamate <=> gamma-Glutamyl-beta-aminopropiononitrile + H2O (R03971, EC 2.3.2.2). Catalysed by gamma-glutamyltranspeptidase / glutathione hydrolase: NQZ71_04570, ggt.
- Dhurrin => (S)-4-Hydroxymandelonitrile. Dhurrin + H2O <=> (S)-4-Hydroxymandelonitrile + beta-D-Glucose (R10035, EC 3.2.1.21). Catalysed by beta-glucosidase: bglX (NQZ71_11570), NQZ71_23090, NQZ71_24780, NQZ71_24880, NQZ71_25500, NQZ71_25505.
- Glycine <=> L-Serine. 5,10-Methylenetetrahydrofolate + Glycine + H2O <=> Tetrahydrofolate + L-Serine (R00945, EC 2.1.2.1). Catalysed by glycine hydroxymethyltransferase: NQZ71_03450.
- Prunasin => Mandelonitrile. Prunasin + H2O <=> Mandelonitrile + D-Glucose (R02558, EC 3.2.1.21). Catalysed by beta-glucosidase: bglX, NQZ71_23090, NQZ71_24780, NQZ71_24880, NQZ71_25500, NQZ71_25505.
- Amygdalin => Prunasin. Prunasin + D-Glucose <=> Amygdalin + H2O (R02985, EC 3.2.1.21). Catalysed by beta-glucosidase: bglX, NQZ71_23090, NQZ71_24780, NQZ71_24880, NQZ71_25500, NQZ71_25505.
- Lotaustralin => (2R)-2-Hydroxy-2-methylbutanenitrile. Lotaustralin + H2O <=> (2R)-2-Hydroxy-2-methylbutanenitrile + beta-D-Glucose (R10039, EC 3.2.1.21). Catalysed by beta-glucosidase: bglX, NQZ71_23090, NQZ71_24780, NQZ71_24880, NQZ71_25500, NQZ71_25505.
- Linamarin => Acetone cyanohydrin. Linamarin + H2O <=> Acetone cyanohydrin + beta-D-Glucose (R10040, EC 3.2.1.21). Catalysed by beta-glucosidase: bglX, NQZ71_23090, NQZ71_24780, NQZ71_24880, NQZ71_25500, NQZ71_25505.

Compounds on the reference map, across all species
Ammonia; Glycine; L-Aspartate; L-Serine; L-Phenylalanine; L-Tyrosine; L-Cysteine; L-Asparagine; L-Valine; Glutamate; L-Isoleucine; Formamide; Mandelonitrile; Prunasin; Hydrogen cyanide; Alanine; Linamarin; 3-Cyano-L-alanine; Acetone cyanohydrin; N-Hydroxy-L-tyrosine; (E)-2-Methylpropanal oxime; (S)-4-Hydroxymandelonitrile; (E)-4-Hydroxyphenylacetaldoxime; Dhurrin; 3-Aminopropiononitrile; gamma-Glutamyl-beta-cyanoalanine; alpha-Aminopropiononitrile; gamma-Amino-gamma-cyanobutanoate; gamma-Glutamyl-beta-aminopropiononitrile; Amygdalin; Lotaustralin; N,N-Dihydroxy-L-tyrosine; Phenylacetonitrile; (Z)-Phenylacetaldehyde oxime; (2R)-2-Hydroxy-2-methylbutanenitrile; (E)-2-Methylbutanal oxime; N-Hydroxy-L-phenylalanine; (E)-Phenylacetaldoxime; N,N-Dihydroxy-L-phenylalanine; N-Hydroxy-L-isoleucine; N,N-Dihydroxy-L-isoleucine; (Z)-2-Methylbutanal oxime; N-Hydroxy-L-valine; N,N-Dihydroxy-L-valine; (Z)-2-Methylpropanal oxime

Related pathways
- Alanine, aspartate and glutamate metabolism; Glycine, serine and threonine metabolism; Cysteine and methionine metabolism; Valine, leucine and isoleucine biosynthesis; Tyrosine metabolism; Phenylalanine metabolism; beta-Alanine metabolism; Selenocompound metabolism; D-Amino acid metabolism; Glutathione metabolism; Nitrogen metabolism
